Carbohydrate-active enzymes of one genome, by CAZy family (locus or protein name [GenBank protein]).
Glycoside Hydrolases (GH) in 15 proteins; GlycosylTransferases (GT) in 23 proteins; Carbohydrate Esterases (CE) in 3 proteins; Carbohydrate-Binding Modules (CBM) in 5 proteins

GH3
  HWQ22_02105 (NagZ) [QLA71020.1]
GH23
  HWQ22_03645 [QLA71304.1]
  HWQ22_08870 [QLA72213.1]
  HWQ22_07110 [QLA71919.1]
  HWQ22_08855 [QLA74032.1]
GH23+CBM50+CBM50+CBM50+CBM50+CBM50+CBM50+CBM50+CBM50
  HWQ22_17005 [QLA73702.1]
GH25
  HWQ22_03600 [QLA71295.1]
GH103
  HWQ22_10425 (MltB) [QLA72494.1]
  HWQ22_04505 [QLA73987.1]
GH108
  HWQ22_16535 [QLA73621.1]
  HWQ22_18260 [QLA73933.1]
  HWQ22_17130 [QLA73724.1]
GHnc
  HWQ22_09325 (MltG) [QLA72299.1]
  HWQ22_10420 [QLA74053.1]
GT2
  HWQ22_04230 [QLA71407.1]
  HWQ22_09025 [QLA72242.1]
  HWQ22_04210 [QLA71403.1]
  HWQ22_09535 [QLA72335.1]
  HWQ22_11330 (PgaC) [QLA72655.1]
  HWQ22_07535 [QLA71987.1]
  HWQ22_10870 [QLA72575.1]
  HWQ22_04225 [QLA71406.1]
  HWQ22_17965 (PgaC) [QLA73880.1]
GT4
  HWQ22_04215 [QLA71404.1]
  HWQ22_07540 [QLA71988.1]
  HWQ22_02095 [QLA73964.1]
  HWQ22_02415 [QLA71080.1]
GT19
  HWQ22_14140 (LpxB) [QLA73177.1]
GT20
  HWQ22_00805 [QLA70799.1]
GT25
  HWQ22_07550 [QLA71990.1]
GT28
  HWQ22_05500 (MurG) [QLA71630.1]
GT30
  HWQ22_05620 [QLA71653.1]
GT51
  HWQ22_10600 (MrcB) [QLA72526.1]
  HWQ22_06240 (PonA) [QLA71761.1]
  HWQ22_17720 (MtgA) [QLA73835.1]
GT119
  HWQ22_10430 (RodA) [QLA72495.1]
  HWQ22_03320 (FtsW) [QLA71241.1]
CE4
  HWQ22_05430 (PuuE) [QLA71617.1]
CE4+GH153
  HWQ22_17970 (PgaB) [QLA73881.1]
CE11
  HWQ22_05530 [QLA71636.1]
CBM50
  HWQ22_03715 [QLA71313.1]
  HWQ22_00720 (LysM) [QLA70782.1]
  HWQ22_05365 [QLA71605.1]
  HWQ22_09825 [QLA72390.1]

Together, these records describe Acinetobacter baumannii TP1.